A KEGG organism pathway
Organism: Gekko japonicus (Schlegel's Japanese gecko) (Eukaryotes > Animals > Reptiles > Squamata)
Genes are placed on KEGG's reference pathway by orthology. The organism may not use every step.

Interactions and regulation (reference wiring, genes placed by orthology)
Key: -> activation, -| inhibition, => induced expression, =| repressed expression, --- binding, -+- dissociation, ..> indirect effect, -/- lost interaction, ... state change.
MFNG/RFNG/LFNG -> NOTCH1/NOTCH3/NOTCH4 (inhibition)
NOTCH1/NOTCH3/NOTCH4 -> DTX2 group (DTX2, DTX4, DTX3, DTX1, DTX3L)
NOTCH1/NOTCH3/NOTCH4 is linked to RBPJL/RBPJ via Notch intracellular domain
RBPJL/RBPJ => HES1/HES4; HEY2/HEY1; NRARP
RBPJL/RBPJ --- SNW1
DLL1/DLL4/107106377 [DLL] -> NOTCH1/NOTCH3/NOTCH4
JAG1/JAG2 -> NOTCH1/NOTCH3/NOTCH4 (inhibition)
ADAM17 -> NOTCH1/NOTCH3/NOTCH4
NUMB/NUMBL -| NOTCH1/NOTCH3/NOTCH4
ITCH -| NOTCH1/NOTCH3/NOTCH4 (ubiquitination)
the complex of APH1A + PSEN1/PSEN2 + PSENEN + NCSTN -> NOTCH1/NOTCH3/NOTCH4
the complex of CREBBP group (CREBBP, EP300, KAT2A, KAT2B) + MAML1/MAML3/MAML2 -> RBPJL/RBPJ
DVL3/DVL2/DVL1 -| NOTCH1/NOTCH3/NOTCH4
SPEN -| RBPJL/RBPJ
the complex of HDAC1/107121973 [HDAC1_2] + CTBP1/CTBP2/107107151 [CTBP] -| RBPJL/RBPJ
HES1/HES4 -| RBPJL/RBPJ
the complex of HDAC1/107121973 [HDAC1_2] + TLE1 group (TLE1, TLE4, TLE3, TLE2, 107120596 [GRO]) -| RBPJL/RBPJ
the complex of HDAC1/107121973 [HDAC1_2] + CIRSR + NCOR2 -| RBPJL/RBPJ
NRARP -| RBPJL/RBPJ
ATXN1/ATXN1L -| RBPJL/RBPJ

Genes
DVL3 (107107424): dishevelled segment polarity protein 3 [K02353]
DVL2 (107118069): dishevelled segment polarity protein 2 [K02353]
DVL1 (107118298): dishevelled segment polarity protein 1 [K02353]
NOTCH1 (107112973): Notch 1 [K02599]
107107151: C-terminal-binding protein 2 [K04496; EC 1.1.1.428]
CTBP1 (107109458): C-terminal binding protein 1 [K04496; EC 1.1.1.428]
CTBP2 (107119654): C-terminal binding protein 2 [K04496; EC 1.1.1.428]
TLE1 (107109684): transducin like enhancer of split 1 [K04497]
TLE4 (107115974): transducin like enhancer of split 4 [K04497]
TLE3 (107116574): transducin like enhancer of split 3 [K04497]
TLE2 (107120595): transducin like enhancer of split 2 [K04497]
107120596: transducin-like enhancer protein 1 [K04497]
CREBBP (107109304): CREB binding protein [K04498; EC 2.3.1.48]
EP300 (107117161): E1A binding protein p300 [K04498; EC 2.3.1.48]
PSEN1 (107117905): presenilin 1 [K04505; EC 3.4.23.-]
PSEN2 (107118519): presenilin 2 [K04522; EC 3.4.23.-]
ITCH (107112263): itchy E3 ubiquitin protein ligase [K05632; EC 2.3.2.26]
MFNG (107105918): MFNG O-fucosylpeptide 3-beta-N-acetylglucosaminyltransferase [K05948; EC 2.4.1.222]
RFNG (107118125): RFNG O-fucosylpeptide 3-beta-N-acetylglucosaminyltransferase [K05948; EC 2.4.1.222]
LFNG (107122012): LFNG O-fucosylpeptide 3-beta-N-acetylglucosaminyltransferase [K05948; EC 2.4.1.222]
107106377: delta [K06051]
DLL1 (107113466): delta [K06051]
DLL4 (107126022): delta [K06051]
JAG1 (107106800): jagged-1 [K06052]
RBPJL (107116151): recombining binding protein suppressor of hairless [K06053]
RBPJ (107122002): recombining binding protein suppressor of hairless [K06053]
HES1 (107108767): hes family bHLH transcription factor 1 [K06054]
HES4 (107110838): hes family bHLH transcription factor 4 [K06054]
NUMB (107117896): numb [K06057]
NUMBL (107120215): numb [K06057]
DTX2 (107107693): deltex E3 ubiquitin ligase 2 [K06058; EC 2.3.2.27]
DTX4 (107109074): deltex E3 ubiquitin ligase 4 [K06058; EC 2.3.2.27]
DTX3 (107119203): deltex E3 ubiquitin ligase 3 [K06058; EC 2.3.2.27]
DTX1 (107122286): deltex E3 ubiquitin ligase 1 [K06058; EC 2.3.2.27]
DTX3L (107125577): deltex E3 ubiquitin ligase 3L [K06058; EC 2.3.2.27]
ADAM17 (107112820): ADAM metallopeptidase domain 17 [K06059; EC 3.4.24.86]
MAML1 (107110317): mastermind [K06061]
MAML3 (107110789): mastermind [K06061]
MAML2 (107116840): mastermind [K06061]
KAT2A (107111474): lysine acetyltransferase 2A [K06062; EC 2.3.1.48]
KAT2B (107123658): lysine acetyltransferase 2B [K06062; EC 2.3.1.48]
SNW1 (107116453): SNW domain containing 1 [K06063]
NCOR2 (107117217): nuclear receptor corepressor 2 [K06065]
CIRSR (107120944): CBF1 interacting corepressor [K06066]
HDAC1 (107107742): histone deacetylase 1 [K06067; EC 3.5.1.98]
107121973: histone deacetylase 2 [K06067; EC 3.5.1.98]
PSENEN (107108177): presenilin enhancer 2 [K06170]
NCSTN (107111190): nicastrin [K06171]
APH1A (107109468): gamma-secretase subunit APH-1 [K06172]
HEY2 (107121017): hairy and enhancer of split related with YRPW motif [K09091]
HEY1 (107122355): hairy and enhancer of split related with YRPW motif [K09091]
NOTCH3 (107119972): Notch 3 [K20995]
NOTCH4 (107107508): Notch 4 [K20996]
JAG2 (107112884): jagged-2 [K21635]
ATXN1 (107114772): ataxin-1 [K23616]
ATXN1L (107124708): ataxin-1 [K23616]
SPEN (107111598): spen family transcriptional repressor [K25100]
NRARP (107115169): Notch-regulated ankyrin repeat-containing protein [K26480]

Name of this pathway: Notch signaling pathway - Gekko japonicus (Schlegel's Japanese gecko)
KEGG pathway gja04330
Class: Environmental Information Processing > Signal transduction

The Notch signaling pathway is an evolutionarily conserved, intercellular signaling mechanism essential for proper embryonic development in all metazoan organisms in the Animal kingdom. The Notch proteins (Notch1-Notch4 in vertebrates) are single-pass receptors that are activated by the Delta (or Delta-like) and Jagged/Serrate families of membrane-bound ligands. They are transported to the plasma membrane as cleaved, but otherwise intact polypeptides. Interaction with ligand leads to two additional proteolytic cleavages that liberate the Notch intracellular domain (NICD) from the plasma membrane. The NICD translocates to the nucleus, where it forms a complex with the DNA binding protein CSL, displacing a histone deacetylase (HDAc)-co-repressor (CoR) complex from CSL. Components of an activation complex, such as MAML1 and histone acetyltransferases (HATs), are recruited to the NICD-CSL complex, leading to the transcriptional activation of Notch target genes.
